L-lysine biosynthesis via DAP pathway in Xylanimonas cellulosilytica DSM 15894

Class: Amino-acid biosynthesis. Proteins placed by automatic annotation (unreviewed entries).

Sub-pathway: (S)-tetrahydrodipicolinate from L-aspartate
Step 1 of 4: aspartate kinase (EC 2.7.2.4). Genes: Xcel_0282 (D1BUT0)
  L-aspartate + ATP = 4-phospho-L-aspartate + ADP [RHEA:23776]
Step 2 of 4: aspartate-semialdehyde dehydrogenase (EC 1.2.1.11). Genes: asd (Xcel_0283, D1BUT1)
  L-aspartate 4-semialdehyde + phosphate + NADP(+) = 4-phospho-L-aspartate + NADPH + H(+) [RHEA:24284]
Step 3 of 4: 4-hydroxy-tetrahydrodipicolinate synthase (EC 4.3.3.7). Genes: dapA (Xcel_1229, D1C071)
  L-aspartate 4-semialdehyde + pyruvate = (2S,4S)-4-hydroxy-2,3,4,5-tetrahydrodipicolinate + H2O + H(+) [RHEA:34171]
Step 4 of 4: 4-hydroxy-tetrahydrodipicolinate reductase (EC 1.17.1.8). Genes: dapB (Xcel_1219, D1C061)
  (S)-2,3,4,5-tetrahydrodipicolinate + NAD(+) + H2O = (2S,4S)-4-hydroxy-2,3,4,5-tetrahydrodipicolinate + NADH + H(+) [RHEA:35323]
  (S)-2,3,4,5-tetrahydrodipicolinate + NADP(+) + H2O = (2S,4S)-4-hydroxy-2,3,4,5-tetrahydrodipicolinate + NADPH + H(+) [RHEA:35331]

Sub-pathway: LL-2,6-diaminopimelate from (S)-tetrahydrodipicolinate (succinylase route)
Step 1 of 3: 2,3,4,5-tetrahydropyridine-2,6-dicarboxylate N-succinyltransferase (EC 2.3.1.117). Genes: dapD (Xcel_0975, D1BYT1)
  (S)-2,3,4,5-tetrahydrodipicolinate + succinyl-CoA + H2O = (S)-2-succinylamino-6-oxoheptanedioate + CoA [RHEA:17325]

Sub-pathway: DL-2,6-diaminopimelate from LL-2,6-diaminopimelate
Step 1 of 1: diaminopimelate epimerase (EC 5.1.1.7). Genes: dapF (Xcel_1253, D1C095)
  (2S,6S)-2,6-diaminopimelate = meso-2,6-diaminopimelate [RHEA:15393]

Sub-pathway: L-lysine from DL-2,6-diaminopimelate
Step 1 of 1: diaminopimelate decarboxylase (EC 4.1.1.20). Genes: lysA (Xcel_2466, D1BWD6)
  meso-2,6-diaminopimelate + H(+) = L-lysine + CO2 [RHEA:15101]
